Protein lipoylation via endogenous pathway in Sulfurisoma sediminicola

Class: Protein modification. Proteins placed by automatic annotation (unreviewed entries).

Sub-pathway: protein N(6)-(lipoyl)lysine from octanoyl-[acyl-carrier-protein]
Step 1 of 2: lipoyl(octanoyl) transferase (EC 2.3.1.181). Genes: lipB (DFR35_0835, A0A497XLJ2)
  octanoyl-[ACP] + L-lysyl-[protein] = N(6)-octanoyl-L-lysyl-[protein] + holo-[ACP] + H(+) [RHEA:17665]
Step 2 of 2: lipoyl synthase (EC 2.8.1.8). Genes: lipA (DFR35_0834, A0A497XLZ9)
  [[Fe-S] cluster scaffold protein carrying a second [4Fe-4S](2+) cluster] + N(6)-octanoyl-L-lysyl-[protein] + 2 oxidized [2Fe-2S]-[ferredoxin] + 2 S-adenosyl-L-methionine + 4 H(+) = [[Fe-S] cluster scaffold protein] + N(6)-[(R)-dihydrolipoyl]-L-lysyl-[protein] + 4 Fe(3+) + 2 hydrogen sulfide + 2 5'-deoxyadenosine + 2 L-methionine + 2 reduced [2Fe-2S]-[ferredoxin] [RHEA:16585]
